Organism: Carica papaya
Source: MapMan bin assignment (PLAZA 5.0)

Bifunctional ketoglutarate reductase and saccharopine dehydrogenase (1):
Cpa.g.sc82.44

Piperideine-6-carboxylate dehydrogenase (1):
Cpa.g.sc25.134

D-2-hydroxyglutarate synthase (1):
Cpa.g.sc5.274

D-2-hydroxyglutarate dehydrogenase (1):
Cpa.g.sc6.186

MapMan bin: Amino acid metabolism > degradation > lysine
Identifier: 4.2.4
Parent bin: Amino acid metabolism > degradation
Child terms with annotated genes: Amino acid metabolism > degradation > lysine > bifunctional lysine ketoglutarate reductase and saccharopine dehydrogenase (1); Amino acid metabolism > degradation > lysine > piperideine-6-carboxylate dehydrogenase (1); Amino acid metabolism > degradation > lysine > D-2-hydroxyglutarate synthase (1); Amino acid metabolism > degradation > lysine > D-2-hydroxyglutarate dehydrogenase (1)
